# C5-Branched dibasic acid metabolism - Microbulbifer aggregans
KEGG pathway micc00660
Organism: Microbulbifer aggregans (Prokaryotes > Bacteria > other Gammaproteobacteria > Microbulbifer)
Genes are placed on KEGG's reference pathway by orthology. The organism may not use every step.
Class: Metabolism > Carbohydrate metabolism

Isoleucine biosynthesis, pyruvate => 2-oxobutanoate (module M00535, partly present):
1. Pyruvate => (R)-2-Methylmalate. Reaction R07399. No gene is listed for this step.
2. (R)-2-Methylmalate <=> 2-Methylmaleate. (R)-2-Methylmalate <=> 2-Methylmaleate + H2O (R03896, EC 4.2.1.35). Catalysed by 3-isopropylmalate/(R)-2-methylmalate dehydratase large subunit: leuC_2 (AUP74_03247), leuC_1 (AUP74_02950); 3-isopropylmalate/(R)-2-methylmalate dehydratase small subunit: leuD1_2 (AUP74_03246), leuD1_1 (AUP74_02949).
3. 2-Methylmaleate <=> D-erythro-3-Methylmalate. 2-Methylmaleate + H2O <=> D-erythro-3-Methylmalate (R03898, EC 4.2.1.35). Catalysed by 3-isopropylmalate/(R)-2-methylmalate dehydratase large subunit: leuC_2, leuC_1; 3-isopropylmalate/(R)-2-methylmalate dehydratase small subunit: leuD1_2, leuD1_1.
4. D-erythro-3-Methylmalate <=> 2-Oxobutanoate. 2-Oxobutanoate + CO2 + NADH + H+ <=> D-erythro-3-Methylmalate + NAD+ (R00994, EC 1.1.1.85). Catalysed by 3-isopropylmalate dehydrogenase: leuB (AUP74_03245).

Further reactions:
- Pyruvate => (S)-2-Acetolactate. (S)-2-Acetolactate + CO2 <=> 2 Pyruvate (R00226, EC 2.2.1.6). Catalysed by acetolactate synthase I/II/III large subunit: ilvI (AUP74_01457), budB (AUP74_02527), aruI_2 (AUP74_03190); acetolactate synthase I/III small subunit: ilvH (AUP74_01458).
- cis-Aconitate => Itaconate. cis-Aconitate <=> Itaconate + CO2 (R02243, EC 4.1.1.6). Catalysed by aconitate decarboxylase: AUP74_02947.
- Itaconate <=> Itaconyl-CoA. ATP + Itaconate + CoA <=> ADP + Orthophosphate + Itaconyl-CoA (R02404, EC 6.2.1.5). Catalysed by succinyl-CoA synthetase alpha subunit: sucD (AUP74_03330); succinyl-CoA synthetase beta subunit: sucC (AUP74_03331).
- (3S)-Citramalyl-CoA <=> Pyruvate. (3S)-Citramalyl-CoA <=> Acetyl-CoA + Pyruvate (R00237, EC 4.1.3.25). Catalysed by (S)-citramalyl-CoA lyase: mcl2 (AUP74_02899).
- (3S)-Citramalyl-CoA <=> Itaconyl-CoA. (3S)-Citramalyl-CoA <=> Itaconyl-CoA + H2O (R02491, EC 4.2.1.56). Catalysed by itaconyl-CoA hydratase: paaZ (AUP74_02898).
